Pathway: Aminoacyl-tRNA biosynthesis - Neisseria dentiae
KEGG pathway ndn00970
Organism: Neisseria dentiae (Prokaryotes > Bacteria > Betaproteobacteria > Neisseria)
The steps and any description are KEGG's general ones. This genome's genes are matched to them by orthology.
Class: Genetic Information Processing > Translation

[Reactions]
  L-Asparaginyl-tRNA(Asn) => L-Aspartyl-tRNA(Asn). L-Asparaginyl-tRNA(Asn) + L-Glutamate + Orthophosphate + ADP <=> L-Aspartyl-tRNA(Asn) + L-Glutamine + ATP + H2O (R04212, EC 6.3.5.6). Catalysed by aspartyl-tRNA(Asn)/glutamyl-tRNA(Gln) amidotransferase subunit A: gatA (H3L92_05395); aspartyl-tRNA(Asn)/glutamyl-tRNA(Gln) amidotransferase subunit B: gatB (H3L92_04600); aspartyl-tRNA(Asn)/glutamyl-tRNA(Gln) amidotransferase subunit C: gatC (H3L92_05400).
  Glutaminyl-tRNA => L-Glutamyl-tRNA(Gln). Glutaminyl-tRNA + L-Glutamate + Orthophosphate + ADP <=> L-Glutamyl-tRNA(Gln) + L-Glutamine + ATP + H2O (R03905, EC 6.3.5.7). Catalysed by aspartyl-tRNA(Asn)/glutamyl-tRNA(Gln) amidotransferase subunit A: gatA; aspartyl-tRNA(Asn)/glutamyl-tRNA(Gln) amidotransferase subunit B: gatB; aspartyl-tRNA(Asn)/glutamyl-tRNA(Gln) amidotransferase subunit C: gatC.
  L-Glutamate => L-Glutamyl-tRNA(Glu). tRNA(Glu) + L-Glutamate + ATP <=> L-Glutamyl-tRNA(Glu) + Diphosphate + AMP (R05578, EC 6.1.1.17). Catalysed by glutamyl-tRNA synthetase: H3L92_11725.

[Other genes on the map]
  H3L92_00950: tRNA-Ala [K14218]
  H3L92_08160: tRNA-Ala [K14218]
  H3L92_10060: tRNA-Ala [K14218]
  H3L92_11170: tRNA-Ala [K14218]
  H3L92_11215: tRNA-Ala [K14218]
  H3L92_01910: tRNA-Arg [K14219]
  H3L92_05690: tRNA-Arg [K14219]
  H3L92_08885: tRNA-Arg [K14219]
  H3L92_12785: tRNA-Arg [K14219]
  H3L92_12935: tRNA-Arg [K14219]
  H3L92_00540: tRNA-Asn [K14220]
  H3L92_05500: tRNA-Asn [K14220]
  H3L92_04395: tRNA-Asp [K14221]
  H3L92_04555: tRNA-Asp [K14221]
  H3L92_00785: tRNA-Cys [K14222]
  H3L92_01980: tRNA-Gln [K14223]
  H3L92_01985: tRNA-Gln [K14223]
  H3L92_05685: tRNA-Glu [K14224]
  H3L92_06415: tRNA-Glu [K14224]
  H3L92_08890: tRNA-Glu [K14224]
  H3L92_00790: tRNA-Gly [K14225]
  H3L92_00795: tRNA-Gly [K14225]
  H3L92_00800: tRNA-Gly [K14225]
  H3L92_10775: tRNA-Gly [K14225]
  H3L92_12790: tRNA-His [K14226]
  H3L92_00945: tRNA-Ile [K14227]
  H3L92_08165: tRNA-Ile [K14227]
  H3L92_10065: tRNA-Ile [K14227]
  H3L92_11220: tRNA-Ile [K14227]
  H3L92_00780: tRNA-Leu [K14228]
  H3L92_01220: tRNA-Leu [K14228]
  H3L92_04955: tRNA-Leu [K14228]
  H3L92_04960: tRNA-Leu [K14228]
  H3L92_06795: tRNA-Leu [K14228]
  H3L92_12855: tRNA-Leu [K14228]
  H3L92_10390: tRNA-Lys [K14229]
  H3L92_11790: tRNA-Lys [K14229]
  H3L92_00975: tRNA-Met [K14230]
  H3L92_08610: tRNA-Ile [K14230]
  H3L92_11165: tRNA-Met [K14230]
  H3L92_01145: tRNA-Phe [K14231]
  H3L92_01550: tRNA-Pro [K14232]
  H3L92_08935: tRNA-Pro [K14232]
  H3L92_12780: tRNA-Pro [K14232]
  H3L92_03060: tRNA-Ser [K14233]
  H3L92_03065: tRNA-Ser [K14233]
  H3L92_03735: tRNA-Ser [K14233]
  H3L92_04195: tRNA-Ser [K14233]
  H3L92_06400: tRNA-Thr [K14234]
  H3L92_10770: tRNA-Thr [K14234]
  H3L92_10760: tRNA-Trp [K14235]
  H3L92_10780: tRNA-Tyr [K14236]
  H3L92_04390: tRNA-Val [K14237]
  H3L92_04560: tRNA-Val [K14237]
  H3L92_08825: tRNA-Val [K14237]
